Organism: Pedobacter petrophilus. Proteins placed by automatic annotation (unreviewed entries).

Member: anhydro-N-acetylmuramic acid kinase (EC 2.7.1.170). Genes: anmK (GJU39_16390, A0A7K0G1F1)
  1,6-anhydro-N-acetyl-beta-muramate + ATP + H2O = N-acetyl-D-muramate 6-phosphate + ADP + H(+) [RHEA:24952]

Pathway: peptidoglycan recycling (cell wall biogenesis) in Pedobacter petrophilus.
